Histidine metabolism in Geobacillus kaustophilus (strain HTA426)
Subsystem of Path2Models BMID000000140432, a genome-scale metabolic model of Geobacillus kaustophilus (strain HTA426). It holds 19 reactions and 42 genes.
The model assigns no subsystems; reactions are grouped by the KEGG pathway of their KEGG reaction, so a group may be only a fragment of its pathway. Arrows are two-way because the pipeline did not curate directions.

- H(+) + H2O + 4-Imidazolone-5-propanoate ⇌ H(+) + N-formimidoyl-L-glutamate(1-) in the intracellular. 4-imidazolone-5-propanoate amidohydrolase (EC 3.5.2.7), encoded by GK1368 or MetaCyc_GJO7_1443_MONOMER.
- H2O + N-formimidoyl-L-glutamate(1-) ⇌ formamide + L-glutamate in the intracellular. N-Formimino-L-glutamate formiminohydrolase (EC 3.5.3.8), encoded by GK1365 or MetaCyc_GJO7_1440_MONOMER.
- 3-(imidazol-4-yl)-2-oxopropyl phosphate(2-) + L-glutamate ⇌ L-histidinol phosphate(1-) + 2-oxoglutarate in the intracellular. 5-Amino-2-oxopentanoate:2-oxoglutarate aminotransferase (EC 2.6.1.9), encoded by GK2198 or MetaCyc_GJO7_2293_MONOMER or MetaCyc_GJO7_2357_MONOMER.
- H(+) + H2O + 4-oxoglutaramate ⇌ H(+) + NH4(+) + 2-oxoglutarate in the intracellular. R00270, no gene assigned.
- NH4(+) + trans-urocanate ⇌ L-histidine zwitterion in the intracellular. L-histidine ammonia-lyase (urocanate-forming) (EC 4.3.1.3), encoded by GK0385 or MetaCyc_GJO7_436_MONOMER.
- H2O + L-histidinal + NAD(+) ⇌ 2 H(+) + NADH(2-) + L-histidine zwitterion in the intracellular. L-histidinal:NAD+ oxidoreductase (EC 1.1.1.23), encoded by GK3075 or MetaCyc_GJO7_3188_MONOMER.
- H(+) + S-adenosyl-L-homocysteine + N(pros)-methyl-L-histidine ⇌ L-histidine zwitterion + S-adenosyl-L-methionine in the intracellular. S-adenosyl-L-methionine:L-histidine N-methyltransferase (EC 2.1.1.-), encoded by GK0357 or GK0429 or GK1416.
- 2 H(+) + NADH(2-) + imidazole-4-acetate ⇌ imidazole-4-acetaldehyde + H2O + NAD(+) in the intracellular. Imidazole acetaldehyde:NAD+ oxidoreductase (EC 1.2.1.3), encoded by GK0199 or GK0374 or GK0730 or GK1411 or GK1966 or GK2772 or GK3198 or MetaCyc_GJO7_2867_MONOMER or MetaCyc_GJO7_3311_MONOMER.
- H(+) + NADH(2-) + L-histidinal ⇌ L-histidinol(1+) + NAD(+) in the intracellular. L-Histidinol:NAD+ oxidoreductase (EC 1.1.1.23), encoded by GK3075 or MetaCyc_GJO7_3188_MONOMER.
- L-histidinol(1+) + phosphate ⇌ L-histidinol phosphate(1-) + H2O in the intracellular. L-Histidinol-phosphate phosphohydrolase (EC 3.1.3.15), encoded by GK2248 or GK2799 or MetaCyc_GJO7_2343_MONOMER or MetaCyc_GJO7_2894_MONOMER.
- H(+) + D-erythro-1-(imidazol-4-yl)glycerol 3-phosphate(2-) + 5-amino-1-(5-phospho-D-ribosyl)imidazole-4-carboxamide(2-) + L-glutamate ⇌ 5-[(5-phospho-1-deoxy-D-ribulos-1-ylimino)methylamino]-1-(5-phospho-D-ribosyl)imidazole-4-carboxamide + L-glutamine zwitterion in the intracellular. R04558 (EC 2.4.2.-, 4.1.3.-), encoded by GK3071 or GK3073 or MetaCyc_GJO7_3184_MONOMER or MetaCyc_GJO7_3186_MONOMER.
- 1-(5-phospho-D-ribosyl)-5-[(5-phospho-D-ribosylamino)methylideneamino]imidazole-4-carboxamide(4-) ⇌ 5-[(5-phospho-1-deoxy-D-ribulos-1-ylimino)methylamino]-1-(5-phospho-D-ribosyl)imidazole-4-carboxamide in the intracellular. N-(5'-Phospho-D-ribosylformimino)-5-amino-1- (5''-phospho-D-ribosyl)-4-imidazolecarboxamide ketol-isomerase (EC 5.3.1.16), encoded by GK3072 or MetaCyc_GJO7_3185_MONOMER.
- L-glutamate + 5-formimidoyltetrahydrofolate(2-) ⇌ N-formimidoyl-L-glutamate(1-) + (6S)-5,6,7,8-tetrahydrofolate in the intracellular. 5-Formiminotetrahydrofolate:L-glutamate N-formiminotransferase (EC 2.1.2.5, 4.3.1.4), encoded by GK1365.
- H(+) + 4-Imidazolone-5-propanoate ⇌ H(+) + H2O + trans-urocanate in the intracellular. 4,5-Dihydro-4-oxo-5-imidazolepropanoate hydro-lyase (EC 4.2.1.49), encoded by GK1367 or MetaCyc_GJO7_1442_MONOMER.
- ATP + 5-phosphoribosyl diphosphate ⇌ diphosphate(3-) + 1-(5-phospho-D-ribosyl)-ATP in the intracellular. 1-(5-phospho-D-ribosyl)-ATP:diphosphate phospho-alpha-D-ribosyl-transferase (EC 2.4.2.17), encoded by GK3076 or GK3077 or MetaCyc_GJO7_3189_MONOMER.
- H(+) + diphosphate(3-) + 1-(5-phosphoribosyl)-5'-AMP ⇌ 1-(5-phospho-D-ribosyl)-ATP + H2O in the intracellular. Phosphoribosyl-ATP pyrophosphohydrolase (EC 3.6.1.31), encoded by GK3070 or MetaCyc_GJO7_3183_MONOMER.
- 3-(imidazol-4-yl)-2-oxopropyl phosphate(2-) + H2O ⇌ D-erythro-1-(imidazol-4-yl)glycerol 3-phosphate(2-) in the intracellular. D-erythro-1-(Imidazol-4-yl)glycerol 3-phosphate hydro-lyase (EC 4.2.1.19), encoded by GK3074 or MetaCyc_GJO7_3187_MONOMER.
- 1-(5-phospho-D-ribosyl)-5-[(5-phospho-D-ribosylamino)methylideneamino]imidazole-4-carboxamide(4-) ⇌ 1-(5-phosphoribosyl)-5'-AMP + H2O in the intracellular. 1-(5-phospho-D-ribosyl)-AMP 1,6-hydrolase (EC 3.5.4.19), encoded by GK3070 or MetaCyc_GJO7_3183_MONOMER.
- H(+) + H2O + 4-Imidazolone-5-propanoate ⇌ H(+) + formyl-isoglutamine in the intracellular. R04282, no gene assigned.